One subsystem of EMBL GEMs Brevundimonas naejangsanensis B1, a genome-scale metabolic model of Brevundimonas naejangsanensis B1: 7 reactions and 6 genes.
The model file names no subsystems; reactions are grouped by the subsystem or pathway that their identifiers have in BiGG, VMH, KEGG or MetaCyc, so a group may be only a fragment of its pathway.

1. Acetate kinase, EC 2.7.2.15
   Acetate + ATP <=> Acetyl phosphate + ADP  (cytosol)
   Genes: WP_025977855.1

2. Acetyl-CoA synthetase, EC 6.2.1.1
   Acetate + ATP + CoA => Acetyl-CoA + AMP + Diphosphate  (cytosol)
   Genes: WP_025977961.1

3. Succinyl-CoA:acetate CoA transferase, EC 2.8.3.18
   Acetate + Succinyl-CoA <=> Acetyl-CoA + Succinate  (cytosol)
   Genes: WP_025976764.1

4. Aldose reductase (acetol)
   Acetol + H+ + NADPH => (S)-Propane-1,2-diol + NADP+  (cytosol)

5. D-Lactaldehyde NAD+ oxidoreductase (glutathione-formylating)
   Reduced glutathione + D-Lactaldehyde + NAD+ <=> H+ + (R)-S-Lactoylglutathione + NADH  (cytosol)
   Genes: WP_025977977.1 or WP_029972524.1

6. Alcohol dehydrogenase  reverse rxn  acetaldehyde   ethanol, EC 1.1.1.71
   Acetaldehyde + H+ + NADH => Ethanol + NAD+  (cytosol)
   Genes: WP_025977039.1

7. Alcohol dehydrogenase (ethanol), EC 1.1.1.71
   Ethanol + NAD+ <=> Acetaldehyde + H+ + NADH  (cytosol)
   Genes: WP_025977039.1 or WP_025977977.1

Subsystem: Pyruvate metabolism